Pathway: Selenocompound metabolism - Corynebacterium testudinoris
KEGG pathway cted00450
Organism: Corynebacterium testudinoris (Prokaryotes > Bacteria > Actinomycetota > Corynebacterium)
Derived from the reference map by orthology, which does not show that the pathway is active here.
Class: Metabolism > Metabolism of other amino acids

Reactions
L-Selenocysteine => L-Alanine + Hydrogen selenide. L-Selenocysteine + Reduced acceptor <=> Hydrogen selenide + L-Alanine + Acceptor (R03599, EC 4.4.1.16). Catalysed by cysteine desulfurase / selenocysteine lyase: csd2 (CTEST_07000).
Hydrogen selenide => Selenophosphoric acid. ATP + Hydrogen selenide + H2O <=> AMP + Selenophosphoric acid + Orthophosphate (R03595, EC 2.7.9.3). Catalysed by selenide, water dikinase: selD (CTEST_04640).
L-Seryl-tRNA(Sec) + Selenophosphoric acid => L-Selenocysteinyl-tRNA(Sec). L-Seryl-tRNA(Sec) + Selenophosphoric acid <=> L-Selenocysteinyl-tRNA(Sec) + Orthophosphate (R08219, EC 2.9.1.1). Catalysed by L-seryl-tRNA(Ser) seleniumtransferase: CTEST_04645.
Selenate => Adenylyl selenate. ATP + Selenate <=> Diphosphate + Adenylyl selenate (R04929, EC 2.7.7.4). Catalysed by sulfate adenylyltransferase subunit 1: CTEST_12155; sulfate adenylyltransferase subunit 2: mmcV (CTEST_12160).
L-Selenocysteine => L-Selenocystathionine. O-Phosphorylhomoserine + L-Selenocysteine <=> L-Selenocystathionine + Orthophosphate (R04944, EC 2.5.1.48). Catalysed by cystathionine gamma-synthase: metB (CTEST_10395).
L-Selenocystathionine => Selenohomocysteine. L-Selenocystathionine + H2O <=> Selenohomocysteine + Ammonia + Pyruvate (R04941, EC 4.4.1.13). Catalysed by cysteine-S-conjugate beta-lyase: aecD (CTEST_09645).
Selenohomocysteine => L-Selenomethionine. Selenohomocysteine + 5-Methyltetrahydropteroyltri-L-glutamate <=> L-Selenomethionine + Tetrahydropteroyltri-L-glutamate (R09365, EC 2.1.1.14). Catalysed by 5-methyltetrahydropteroyltriglutamate--homocysteine methyltransferase: metE (CTEST_00160).
L-Selenomethionine => Selenomethionyl-tRNA(Met). ATP + L-Selenomethionine + tRNA(Met) <=> AMP + Diphosphate + Selenomethionyl-tRNA(Met) (R04773, EC 6.1.1.10). Catalysed by methionyl-tRNA synthetase: metG (CTEST_03870).
L-Selenocysteine => L-Selenocystathionine. O-Succinyl-L-homoserine + L-Selenocysteine <=> L-Selenocystathionine + Succinate (R04946, EC 2.5.1.48). Catalysed by cystathionine gamma-synthase: metB.
Selenite => Hydrogen selenide. Hydrogen selenide + 3 NADP+ + 3 H2O <=> Selenite + 3 NADPH + 5 H+ (R03596, EC 1.8.1.9). Catalysed by thioredoxin reductase (NADPH): CTEST_03415, trxB (CTEST_13105).
Methylselenic acid => Methaneselenol. 2 NADPH + 2 H+ + Methylselenic acid <=> 2 NADP+ + 2 H2O + Methaneselenol (R09372, EC 1.8.1.9). Catalysed by thioredoxin reductase (NADPH): CTEST_03415, trxB.
